Organism: Mucilaginibacter aquatilis. Proteins placed by automatic annotation (unreviewed entries).

Sub-pathway: acetyl-CoA from acetate
Step 1 of 2: acetate kinase (EC 2.7.2.1). Genes: ackA (GO816_06895, A0A6I4IA46)
  acetate + ATP = acetyl phosphate + ADP [RHEA:11352]
Step 2 of 2: phosphate acetyltransferase (EC 2.3.1.8). Genes: GO816_06900 (A0A6I4IBP7)
  acetyl-CoA + phosphate = acetyl phosphate + CoA [RHEA:19521]

Pathway: acetyl-CoA biosynthesis (metabolic intermediate biosynthesis) in Mucilaginibacter aquatilis.
